C5-Branched dibasic acid metabolism - Cannabis sativa (hemp)
KEGG pathway csav00660
Organism: Cannabis sativa (hemp) (Eukaryotes > Plants > Eudicots > Hemp family)
Genes are placed on KEGG's reference pathway by orthology. The organism may not use every step.
Class: Metabolism > Carbohydrate metabolism

Isoleucine biosynthesis, pyruvate => 2-oxobutanoate (module M00535, partly present)
(1) Pyruvate => (R)-2-Methylmalate. Reaction R07399. No gene is listed for this step.
(2) (R)-2-Methylmalate <=> 2-Methylmaleate. (R)-2-Methylmalate <=> 2-Methylmaleate + H2O (R03896, EC 4.2.1.35). Catalysed by 3-isopropylmalate/(R)-2-methylmalate dehydratase large subunit: 115722539; 3-isopropylmalate/(R)-2-methylmalate dehydratase small subunit: 115716722.
(3) 2-Methylmaleate <=> D-erythro-3-Methylmalate. 2-Methylmaleate + H2O <=> D-erythro-3-Methylmalate (R03898, EC 4.2.1.35). Catalysed by 3-isopropylmalate/(R)-2-methylmalate dehydratase large subunit: 115722539; 3-isopropylmalate/(R)-2-methylmalate dehydratase small subunit: 115716722.
(4) D-erythro-3-Methylmalate <=> 2-Oxobutanoate. 2-Oxobutanoate + CO2 + NADH + H+ <=> D-erythro-3-Methylmalate + NAD+ (R00994, EC 1.1.1.85). Catalysed by 3-isopropylmalate dehydrogenase: 115722254.

Further reactions
* Pyruvate => (S)-2-Acetolactate. (S)-2-Acetolactate + CO2 <=> 2 Pyruvate (R00226, EC 2.2.1.6). Catalysed by acetolactate synthase I/II/III large subunit: 115708664; acetolactate synthase I/III small subunit: 115698941, 115718543.
